One subsystem of Gut microbiome atlas model msp_1131, a genome-scale metabolic model of unclassified Eggerthella (metagenomic species pangenome msp_1131): 8 reactions.
The model file names no subsystems; reactions are grouped by the subsystem or pathway that their identifiers have in BiGG, VMH, KEGG or MetaCyc, so a group may be only a fragment of its pathway.

1. D-Glucosamine 1-phosphate 1,6-phosphomutase, EC 5.4.2.10, 5.4.2.2
   D-Glucosamine1-phosphate ⇌ D-Glucosamine phosphate  (cytosol)

2. Acetyl-CoA:D-glucosamine-1-phosphate N-acetyltransferase, EC 2.3.1.157, 2.3.1.4
   Acetyl-CoA + D-Glucosamine1-phosphate → CoA + H+ + N-Acetyl-D-glucosamine1-phosphate  (cytosol)

3. UTP:N-acetyl-alpha-D-glucosamine-1-phosphate uridylyltransferase, EC 2.7.7.23
   UTP + N-Acetyl-D-glucosamine1-phosphate ⇌ PPi + UDP-N-acetylglucosamine  (cytosol)

4. UDP-N-acetyl-D-glucosamine 2-epimerase, EC 5.1.3.14
   UDP-N-acetylglucosamine ⇌ UDP-N-acetyl-D-mannosamine  (cytosol)

5. rxn01953, EC 3.1.4.-, 5.1.3.14
   H2O + UDP-N-acetyl-D-mannosamine → UDP + N-Acetyl-D-mannosamine  (cytosol)

6. Phosphoenolpyruvate:UDP-N-acetyl-D-glucosamine, EC 2.5.1.7
   UDP-N-acetylglucosamine + Phosphoenolpyruvate ⇌ Phosphate + H+ + UDP-N-acetylglucosamine enolpyruvate  (cytosol)

7. UDP-N-acetylmuramate:NADP+ oxidoreductase, EC 1.1.1.158
   NADH + H+ + UDP-N-acetylglucosamine enolpyruvate → NAD + UDP-MurNAc  (cytosol)

8. UDP-N-acetylmuramate:NADP+ oxidoreductase, EC 1.1.1.158
   NADPH + H+ + UDP-N-acetylglucosamine enolpyruvate → NADP + UDP-MurNAc  (cytosol)

Subsystem: Amino sugar and nucleotide sugar metabolism